Bacterial secretion system - Halobacillus litoralis
KEGG pathway hli03070
Organism: Halobacillus litoralis (Prokaryotes > Bacteria > Bacilli > Halobacillus)
Derived from the reference map by orthology, which does not show that the pathway is active here.
Class: Environmental Information Processing > Membrane transport

Genes
secA2 (HLI_15095): accessory Sec system translocase SecA2 [K03070; EC 7.4.2.8]
HLI_16635: preprotein translocase subunit SecA [K03070; EC 7.4.2.8]
HLI_10970: preprotein translocase subunit SecE [K03073]
HLI_16970: preprotein translocase subunit SecG [K03075]
HLI_10790: preprotein translocase subunit SecY [K03076]
HLI_01810: signal recognition particle protein [K03106; EC 3.6.5.4]
HLI_01820: fused signal recognition particle receptor [K03110]
tatA (HLI_00810): twin-arginine translocase TatA/TatE family subunit [K03116]
tatC (HLI_00820): sec-independent protein translocase protein TatC [K03118]
tatC (HLI_06575): sec-independent protein translocase protein TatC [K03118]
yajC (HLI_18610): preprotein translocase subunit YajC [K03210]
HLI_11985: YidC/Oxa1 family membrane protein insertase [K03217]
HLI_18640: SecD/SecF fusion protein [K12257]
